Path2Models BMID000000141635: Glucosinolate biosynthesis
Organism: Strongylocentrotus purpuratus
3 reactions and 1 gene.
The model assigns no subsystems; reactions are grouped by the KEGG pathway of their KEGG reaction, so a group may be only a fragment of its pathway. Arrows are two-way because the pipeline did not curate directions.

1. L-Valine:2-oxoglutarate aminotransferase (MNXR32586_i), EC 2.6.1.42, 2.6.1.6
   3-methyl-2-oxobutanoate + L-glutamate ⇌ L-valine zwitterion + 2-oxoglutarate  (intracellular)
   Genes: LOC583254
   KEGG R01214

2. L-Isoleucine:2-oxoglutarate aminotransferase (MNXR31743_i), EC 2.6.1.42, 2.6.1.67
   2-oxoglutarate + L-isoleucine zwitterion ⇌ (S)-3-methyl-2-oxovalerate + L-glutamate  (intracellular)
   Genes: LOC583254
   KEGG R02199

3. L-Leucine:2-oxoglutarate aminotransferase (MNXR31792_i), EC 2.6.1.42, 2.6.1.6, 2.6.1.67
   4-methyl-2-oxopentanoate + L-glutamate ⇌ L-leucine zwitterion + 2-oxoglutarate  (intracellular)
   Genes: LOC583254
   KEGG R01090